Lipid IV(A) biosynthesis in Megamonas hypermegale

Class: Glycolipid biosynthesis. Proteins placed by automatic annotation (unreviewed entries).

Sub-pathway: lipid IV(A) from (3R)-3-hydroxytetradecanoyl-[acyl-carrier-protein] and UDP-N-acetyl-alpha-D-glucosamine
Step 1 of 6: acyl-[acyl-carrier-protein]--UDP-N-acetylglucosamine O-acyltransferase (EC 2.3.1.129). Genes: lpxA (SAMEA4364220_00198, A0A239T9T1)
  a (3R)-hydroxyacyl-[ACP] + UDP-N-acetyl-alpha-D-glucosamine = a UDP-3-O-[(3R)-3-hydroxyacyl]-N-acetyl-alpha-D-glucosamine + holo-[ACP] [RHEA:67812]
Step 2 of 6: UDP-3-O-acyl-N-acetylglucosamine deacetylase (EC 3.5.1.108). Genes: lpxC (SAMEA4364220_00196, A0A239TBK1)
  a UDP-3-O-[(3R)-3-hydroxyacyl]-N-acetyl-alpha-D-glucosamine + H2O = a UDP-3-O-[(3R)-3-hydroxyacyl]-alpha-D-glucosamine + acetate [RHEA:67816]
Step 6 of 6: tetraacyldisaccharide 4'-kinase (EC 2.7.1.130). Genes: waaA (SAMEA4364220_00202, A0A239T9F1)
  a lipid A disaccharide + ATP = a lipid IVA + ADP + H(+) [RHEA:67840]
